Phospholipid metabolism in Ureibacillus xyleni

Class: Lipid metabolism. Proteins placed by automatic annotation (unreviewed entries).

Member: acyl phosphate:glycerol-3-phosphate acyltransferase (EC 2.3.1.275). Genes: plsY (SAMN05880501_10649, A0A285SRK4), plsY (SAMN05880501_11443, A0A285TK69)
  an acyl phosphate + sn-glycerol 3-phosphate = a 1-acyl-sn-glycero-3-phosphate + phosphate [RHEA:34075]
Member: phosphate acyltransferase (EC 2.3.1.274). Genes: plsX (SAMN05880501_101550, A0A285RFC6)
  a fatty acyl-[ACP] + phosphate = an acyl phosphate + holo-[ACP] [RHEA:42292]
